Organism: Faunimonas pinastri. Proteins placed by automatic annotation (unreviewed entries).

Member: glycine hydroxymethyltransferase (EC 2.1.2.1); D-alanine 2-hydroxymethyltransferase (EC 2.1.2.7). Genes: glyA (SAMN05216548_102121, A0A1H9CDS4)
  (6R)-5,10-methylene-5,6,7,8-tetrahydrofolate + glycine + H2O = (6S)-5,6,7,8-tetrahydrofolate + L-serine [RHEA:15481]
  (6R)-5,10-methylene-5,6,7,8-tetrahydrofolate + D-alanine + H2O = 2-methylserine + (6S)-5,6,7,8-tetrahydrofolate [RHEA:10064]
Member: methylenetetrahydrofolate reductase (NADH) (EC 1.5.1.54); methylenetetrahydrofolate reductase [NAD(P)H] (EC 1.5.1.20). Genes: SAMN05216548_104213 (A0A1H9FUB8)
  (6S)-5-methyl-5,6,7,8-tetrahydrofolate + NAD(+) = (6R)-5,10-methylene-5,6,7,8-tetrahydrofolate + NADH + H(+) [RHEA:19821]
Member: formate--tetrahydrofolate ligase (EC 6.3.4.3). Genes: fhs (SAMN05216548_101633, A0A1H9B749)
  (6S)-5,6,7,8-tetrahydrofolate + formate + ATP = (6R)-10-formyltetrahydrofolate + ADP + phosphate [RHEA:20221]
Member: methenyltetrahydrofolate cyclohydrolase (EC 3.5.4.9); methylenetetrahydrofolate dehydrogenase (NADP(+)) (EC 1.5.1.5). Genes: folD (SAMN05216548_110136, A0A1H9KZC7)
  (6R)-5,10-methenyltetrahydrofolate + H2O = (6R)-10-formyltetrahydrofolate + H(+) [RHEA:23700]
  (6R)-5,10-methylene-5,6,7,8-tetrahydrofolate + NADP(+) = (6R)-5,10-methenyltetrahydrofolate + NADPH [RHEA:22812]

Pathway: tetrahydrofolate interconversion (one-carbon metabolism) in Faunimonas pinastri.
